Organism: Homo sapiens
Modification: phosphorylation
Evidence: text mining, prediction, high-throughput screens or automatic expansion of pathway diagrams; not curated as such by hand; the effect may be indirect

Proteins and sites reported downstream:
1. BAD: Ser99 [Sparser; PMID 19861406]
2. STAT3: Tyr705 [REACH, Sparser; PMID 28411440, 31780948]; Ser727 [REACH; PMID 32759670]

Upstream protein: TNFSF12
Protein name: Tumor necrosis factor ligand superfamily member 12